# Mucin type O-glycan biosynthesis - Eurytemora carolleeae
KEGG pathway eaf00512
Organism: Eurytemora carolleeae (Eukaryotes > Animals > other Arthropods > Crustaceans)
Genes are placed on KEGG's reference pathway by orthology. The organism may not use every step.
Class: Metabolism > Glycan biosynthesis and metabolism

O-glycan biosynthesis, mucin type core (module M00056, partly present)
1. [Protein]-L-serine + UDP-N-acetyl-D-galactosamine => Tn antigen. UDP-N-acetyl-D-galactosamine + [Protein]-L-serine <=> UDP + Tn antigen (R05907, EC 2.4.1.41). Catalysed by polypeptide N-acetylgalactosaminyltransferase: 111694864, 111695236, Pgant5 (111695957), 111698102, 111698122, 111699821, 111708632, 111708687, 111709728, 111710516, 111710658, Pgant6 (111712043), 111712849, 111715738, 111715744.
2. Tn antigen => Thomsen-Friedenreich antigen. UDP-D-galactose + Tn antigen <=> UDP + Thomsen-Friedenreich antigen (R05908, EC 2.4.1.122). Catalysed by glycoprotein-N-acetylgalactosamine 3-beta-galactosyltransferase: 111697307, 111697326, 111709060, 111709653, C1GalTA (111709731), 111710900, 111711070, 111712688, 111715612, 111715825.
3. Thomsen-Friedenreich antigen => (Gal)1 (GalNAc)1 (GlcNAc)1 (Ser/Thr)1. UDP-N-acetyl-D-glucosamine + Thomsen-Friedenreich antigen <=> UDP + G00025 (R05912, EC 2.4.1.102). Catalysed by N-acetylglucosaminyltransferase 3, mucin type: 111715337; beta-1,6-N-acetylglucosaminyltransferase 4: 111713396.
4. From the product of step 1: Tn antigen => (GalNAc)1 (GlcNAc)1 (Ser/Thr)1. Reaction R05909. No gene is listed for this step.
5. (GalNAc)1 (GlcNAc)1 (Ser/Thr)1 => (GalNAc)1 (GlcNAc)2 (Ser/Thr)1. UDP-N-acetyl-D-glucosamine + G00028 <=> UDP + G00029 (R05915, EC 2.4.1.148). Catalysed by N-acetylglucosaminyltransferase 3, mucin type: 111715337.
6. From the product of step 1: Tn antigen => (GalNAc)1 (GlcNAc)1 (Ser/Thr)1. Reaction R05910. No gene is listed for this step.
